MapMan bin: Carbohydrate metabolism > nucleotide sugar biosynthesis > GDP-L-fucose biosynthesis > de novo biosynthesis
Species: Carica papaya
Database: MapMan bin assignment (PLAZA 5.0)
Identifier: 3.13.2.1
Parent bin: Carbohydrate metabolism > nucleotide sugar biosynthesis > GDP-L-fucose biosynthesis
Child terms with annotated genes: Carbohydrate metabolism > nucleotide sugar biosynthesis > GDP-L-fucose biosynthesis > de novo biosynthesis > GDP-D-mannose 4,6-dehydratase (MUR1) (1); Carbohydrate metabolism > nucleotide sugar biosynthesis > GDP-L-fucose biosynthesis > de novo biosynthesis > GDP-L-fucose synthase (2)

Carbohydrate metabolism > nucleotide sugar biosynthesis > GDP-L-fucose biosynthesis > de novo biosynthesis > GDP-D-mannose 4,6-dehydratase (MUR1) (1):
Cpa.g.sc6.230

Carbohydrate metabolism > nucleotide sugar biosynthesis > GDP-L-fucose biosynthesis > de novo biosynthesis > GDP-L-fucose synthase (2):
Cpa.g.sc43.21, Cpa.g.sc43.20
